Pathway: TGF-beta signaling pathway - Drosophila melanogaster (fruit fly)
KEGG pathway dme04350
Organism: Drosophila melanogaster (fruit fly) (Eukaryotes > Animals > Insects > Diptera)
Projected from a reference pathway through KEGG orthologs, so not all of it need apply to this organism.
Class: Environmental Information Processing > Signal transduction

The transforming growth factor-beta (TGF-beta) family members, which include TGF-betas, activins and bone morphogenetic proteins (BMPs), are structurally related secreted cytokines found in species ranging from worms and insects to mammals. A wide spectrum of cellular functions such as proliferation, apoptosis, differentiation and migration are regulated by TGF-beta family members. TGF-beta family member binds to the Type II receptor and recruits Type I, whereby Type II receptor phosphorylates and activates Type I. The Type I receptor, in turn, phosphorylates receptor-activated Smads ( R-Smads: Smad1, Smad2, Smad3, Smad5, and Smad8). Once phosphorylated, R-Smads associate with the co-mediator Smad, Smad4, and the heteromeric complex then translocates into the nucleus. In the nucleus, Smad complexes activate specific genes through cooperative interactions with other DNA-binding and coactivator (or co-repressor) proteins.

Interactions and regulation (reference wiring, genes placed by orthology):
* dpp activates tkv/sax.
* tkv/sax activates Mad by phosphorylation.
* tkv/sax binds wit.
* Actbeta activates tkv/sax.
* sog inhibits dpp/gbb.
* dpp/gbb activates wit.
* Mad activates Med.
* The complex of Med + Mad induces expression of emc.
* rl inhibits Mad and Smox.
* Smox activates Med.
* l(2)k09913/CG8245 inhibits Mad.
* MAN1 inhibits Mad and Smox.
* babo activates Smox by phosphorylation.
* Dad inhibits Smox and Mad.
* Dad binds Smurf.
* Smurf inhibits babo.
* Sara dissociates from Smox.
* The complex of Med + Smox activates the complex of Dp + E2f2 + Rbf2/Rbf.
* The complex of Dp + E2f2 + Rbf2/Rbf represses expression of Myc.
* The complex of SkpC group (SkpC, SkpE, SkpF, SkpD, CG15800, SkpA, CG43089, SkpB) + Cul6/Cul1 + Roc1a/Roc1b inhibits Smox.
* Snoo binds the complex of Smr + HDAC1 + Sin3A.
* The complex of Snoo + Smr + HDAC1 + Sin3A inhibits Med.
* achi/vis inhibits Smox.
* Actbeta activates put.
* sax activates Smox by phosphorylation.
* Rho1 activates Rok.
* mts/Pp2A-29B activates S6k by dephosphorylation.

Genes:
* emc (Dmel_CG1007): extra macrochaetae [K17696]
* S6k (Dmel_CG10539): ribosomal protein S6 kinase, isoform B [K04688; EC 2.7.11.1]
* E2f2 (Dmel_CG1071): E2F transcription factor 2, isoform B [K04682]
* wit (Dmel_CG10776): wishful thinking, isoform B [K04671; EC 2.7.11.30]
* Myc (Dmel_CG10798): Myc, isoform B [K04377]
* Actbeta (Dmel_CG11062): Activin-beta [K22687]
* Cul6 (Dmel_CG11261): cullin 6 [K03347]
* SkpC (Dmel_CG11941): SKP1-related C [K03094]
* SkpE (Dmel_CG11942): SKP1-related E [K03094]
* SkpF (Dmel_CG12227): SKP1-related F [K03094]
* Mad (Dmel_CG12399): mothers against dpp, isoform A [K04676]
* rl (Dmel_CG12559): rolled, isoform C [K04371; EC 2.7.11.24]
* SkpD (Dmel_CG12700): SKP1-related D [K03094]
* tkv (Dmel_CG14026): thickveins, isoform A [K13578; EC 2.7.11.30]
* nej (Dmel_CG15319): nejire, isoform C [K04498; EC 2.3.1.48]
* Sara (Dmel_CG15667): smad anchor for receptor activation [K04679]
* CG15800 (Dmel_CG15800): uncharacterized protein [K03094]
* Roc1a (Dmel_CG16982): regulator of cullins 1a, isoform D [K03868; EC 2.3.2.32]
* SkpA (Dmel_CG16983): SKP1-related A, isoform H [K03094]
* Roc1b (Dmel_CG16988): regulator of cullins 1b [K03868; EC 2.3.2.32]
* Pp2A-29B (Dmel_CG17291): protein phosphatase 2A at 29B, isoform C [K03456]
* Med (Dmel_CG1775): medea, isoform A [K04501]
* Cul1 (Dmel_CG1877): cullin 1, isoform D [K03347]
* sax (Dmel_CG1891): saxophone, isoform C [K04675; EC 2.7.11.30]
* Smox (Dmel_CG2262): smad on X, isoform B [K23605]
* l(2)k09913 (Dmel_CG3082): lethal (2) k09913, isoform E [K28359]
* MAN1 (Dmel_CG3167): MAN1, isoform C [K19410]
* Snoo (Dmel_CG34421): Sno oncogene, isoform B [K26503]
* Smr (Dmel_CG4013): smrter, isoform G [K04650]
* CG43089 (Dmel_CG43089): uncharacterized protein, isoform B [K03094]
* Dp (Dmel_CG4654): DP transcription factor, isoform A [K04683]
* Smurf (Dmel_CG4943): SMAD specific E3 ubiquitin protein ligase, isoform B [K04678; EC 2.3.2.26]
* Rbf2 (Dmel_CG5083): Retinoblastoma-family protein 2 [K04681]
* Dad (Dmel_CG5201): daughters against dpp, isoform C [K04677]
* gbb (Dmel_CG5562): glass bottom boat, isoform B [K16621]
* loh (Dmel_CG6232): lonely heart, isoform D [K23377]
* mts (Dmel_CG7109): microtubule star, isoform B [K04382; EC 3.1.3.16]
* Rbf (Dmel_CG7413): Retinoblastoma-family protein [K04681]
* HDAC1 (Dmel_CG7471): histone deacetylase 1 [K06067; EC 3.5.1.98]
* put (Dmel_CG7904): punt, isoform C [K13596; EC 2.7.11.30]
* babo (Dmel_CG8224): baboon, isoform C [K04674; EC 2.7.11.30]
* CG8245 (Dmel_CG8245): uncharacterized protein [K28359]
* Rho1 (Dmel_CG8416): Rho1, isoform A [K04513]
* Sin3A (Dmel_CG8815): Sin3A, isoform E [K11644]
* achi (Dmel_CG8819): achintya, isoform D [K19383]
* vis (Dmel_CG8821): vismay, isoform A [K19383]
* SkpB (Dmel_CG8881): SKP1-related B [K03094]
* sog (Dmel_CG9224): short gastrulation, isoform B [K04657]
* Rok (Dmel_CG9774): Rho kinase, isoform B [K04514; EC 2.7.11.39]
* dpp (Dmel_CG9885): decapentaplegic, isoform A [K04662]

Compounds on the reference map, across all species:
Fe3+

Related pathways:
* Ubiquitin mediated proteolysis

References:
* Shi Y and Massague J. Mechanisms of TGF-beta signaling from cell membrane to the nucleus. Cell 113:685-700 (2003) doi:10.1016/S0092-8674(03)00432-X
* Derynck R and Zhang YE. Smad-dependent and Smad-independent pathways in TGF-beta family signalling. Nature 425:577-84 (2003) doi:10.1038/nature02006
* Massague J. How cells read TGF-beta signals. Nat Rev Mol Cell Biol 1:169-78 (2000) doi:10.1038/35043051
* Siegel PM and Massague J. Cytostatic and apoptotic actions of TGF-beta in homeostasis and cancer. Nat Rev Cancer 3:807-21 (2003) doi:10.1038/nrc1208
* Shimasaki S et al. The bone morphogenetic protein system in mammalian reproduction. Endocr Rev 25:72-101 (2004) doi:10.1210/er.2003-0007
* De Robertis EM et al. The establishment of Spemann's organizer and patterning of the vertebrate embryo. Nat Rev Genet 1:171-81 (2000) doi:10.1038/35042039
* Gumienny TL and Padgett RW. The other side of TGF-beta superfamily signal regulation: thinking outside the cell. Trends Endocrinol Metab 13:295-9 (2002) doi:10.1016/S1043-2760(02)00615-X
* Hamada H et al. Establishment of vertebrate left-right asymmetry. Nat Rev Genet 3:103-13 (2002) doi:10.1038/nrg732
* Chang H et al. Genetic analysis of the mammalian transforming growth factor-beta superfamily. Endocr Rev 23:787-823 (2002) doi:10.1210/er.2002-0003
* Morita K et al. Regulation of body length and male tail ray pattern formation of Caenorhabditis elegans by a member of TGF-beta family. Development 126:1337-47 (1999)
* Krishna S et al. Specificity of TGFbeta signaling is conferred by distinct type I receptors and their associated SMAD proteins in Caenorhabditis elegans. Development 126:251-60 (1999) PMID:9847239
* Chen Y et al. ALK4 functions as a receptor for multiple TGF beta-related ligands to regulate left-right axis determination and mesoderm induction in Xenopus. Dev Biol 268:280-94 (2004) doi:10.1016/j.ydbio.2003.12.035
* Onichtchouk D et al. Silencing of TGF-beta signalling by the pseudoreceptor BAMBI. Nature 401:480-5 (1999) doi:10.1038/46794
* Yan X et al. Human BAMBI cooperates with Smad7 to inhibit transforming growth factor-beta signaling. J Biol Chem 284:30097-104 (2009) doi:10.1074/jbc.M109.049304
* Hildebrand A et al. Interaction of the small interstitial proteoglycans biglycan, decorin and fibromodulin with transforming growth factor beta. Biochem J 302 ( Pt 2):527-34 (1994) PMID:8093006
* Soo C et al. Differential expression of fibromodulin, a transforming growth factor-beta modulator, in fetal skin development and scarless repair. Am J Pathol 157:423-33 (2000) doi:10.1016/s0002-9440(10)64555-5
* Anderson GJ and Frazer DM. Iron metabolism meets signal transduction. Nat Genet 38:503-4 (2006) doi:10.1038/ng0506-503
* Canali S et al. Activin B Induces Noncanonical SMAD1/5/8 Signaling via BMP Type I Receptors in Hepatocytes: Evidence for a Role in Hepcidin Induction by Inflammation in Male Mice. Endocrinology 157:1146-62 (2016) doi:10.1210/en.2015-1747
* Ganz T and Nemeth E. Iron homeostasis in host defence and inflammation. Nat Rev Immunol 15:500-10 (2015) doi:10.1038/nri3863
* Babitt JL et al. Repulsive guidance molecule (RGMa), a DRAGON homologue, is a bone morphogenetic protein co-receptor. J Biol Chem 280:29820-7 (2005) doi:10.1074/jbc.M503511200
* Samad TA et al. DRAGON, a bone morphogenetic protein co-receptor. J Biol Chem 280:14122-9 (2005) doi:10.1074/jbc.M410034200
* Vogt AS et al. On Iron Metabolism and Its Regulation. Int J Mol Sci 22:ijms22094591 (2021) doi:10.3390/ijms22094591
* Ikushima H and Miyazono K. TGFbeta signalling: a complex web in cancer progression. Nat Rev Cancer 10:415-24 (2010) doi:10.1038/nrc2853
* Wu M et al. The roles and regulatory mechanisms of TGF-beta and BMP signaling in bone and cartilage development, homeostasis and disease. Cell Res 34:101-123 (2024) doi:10.1038/s41422-023-00918-9
